MapMan bin: Carbohydrate metabolism > nucleotide sugar biosynthesis > UDP-D-galacturonic acid biosynthesis > salvage biosynthesis > galacturonokinase
Species: Allium sativum
Database: MapMan bin assignment (PLAZA 5.0)
Identifier: 3.13.4.2.1
Parent bin: Carbohydrate metabolism > nucleotide sugar biosynthesis > UDP-D-galacturonic acid biosynthesis > salvage biosynthesis

Genes assigned to this bin (2):
- Asa2G03492
- Asa6G05734
